Propanoate degradation in Gordonia asplenii

Class: Organic acid metabolism. Proteins placed by automatic annotation (unreviewed entries).

Member: aconitate hydratase (EC 4.2.1.3); 2-methylisocitrate dehydratase (EC 4.2.1.99). Genes: acnA (HH308_03940, A0A848KV65)
  citrate = D-threo-isocitrate [RHEA:10336]
  (2S,3R)-3-hydroxybutane-1,2,3-tricarboxylate = 2-methyl-cis-aconitate + H2O [RHEA:17941]
Member: methylisocitrate lyase (EC 4.1.3.30). Genes: prpB (HH308_07720, A0A848KXC5)
  (2S,3R)-3-hydroxybutane-1,2,3-tricarboxylate = pyruvate + succinate [RHEA:16809]
Member: 2-methylisocitrate dehydratase (EC 4.2.1.99). Genes: leuC (HH308_08965, A0A848KWV3)
  (2S,3R)-3-hydroxybutane-1,2,3-tricarboxylate = 2-methyl-cis-aconitate + H2O [RHEA:17941]
